DUMP biosynthesis in Stentor coeruleus

Class: Pyrimidine metabolism. Proteins placed by automatic annotation (unreviewed entries).

Sub-pathway: dUMP from dCTP (dUTP route)
Step 2 of 2: dUTP diphosphatase (EC 3.6.1.23). Genes: SteCoe_8520 (A0A1R2CJZ2)
  dUTP + H2O = dUMP + diphosphate + H(+) [RHEA:10248]
